DTTP biosynthesis in Mesorhizobium sanjuanii

Class: Pyrimidine metabolism. Proteins placed by automatic annotation (unreviewed entries).

Member: thymidylate synthase (EC 2.1.1.45). Genes: thyA (CN311_29175, A0A2A6F7D6)
  dUMP + (6R)-5,10-methylene-5,6,7,8-tetrahydrofolate = 7,8-dihydrofolate + dTMP [RHEA:12104]
